# Non-homologous end-joining - Pseudomonas juntendi
KEGG pathway pju03450
Organism: Pseudomonas juntendi (Prokaryotes > Bacteria > other Gammaproteobacteria > Pseudomonas)
Projected from a reference pathway through KEGG orthologs, so not all of it need apply to this organism.
Class: Genetic Information Processing > Replication and repair

Nonhomologous end joining (NHEJ) eliminates DNA double-strand breaks (DSBs) by direct ligation. NHEJ involves binding of the KU heterodimer to double-stranded DNA ends, recruitment of DNA-PKcs (MRX complex in yeast), processing of ends, and recruitment of the DNA ligase IV (LIG4)-XRCC4 complex, which brings about ligation. A recent study shows that bacteria accomplish NHEJ using just two proteins (Ku and DNA ligase), whereas eukaryotes require many factors. NHEJ repairs DSBs at all stages of the cell cycle, bringing about the ligation of two DNA DSBs without the need for sequence homology, and so is error-prone.

Genes
L1P09_13115: Ku protein [K10979]
ligD (L1P09_13090): DNA ligase D [K01971; EC 6.5.1.1]
